Organism: Petunia axillaris
Source: MapMan bin assignment (PLAZA 5.0)

Component AUG1 (3):
Peaxi162Scf00620g00012, Peaxi162Scf01233g00007, Peaxi162Scf01378g00115

Accessory component GIP1 (2):
Peaxi162Scf00516g00035, Peaxi162Scf00815g00038

Component AUG2 (2):
Peaxi162Scf00102g00840, Peaxi162Scf00075g01538

Component AUG3 (1):
Peaxi162Scf01242g00120

Component AUG4 (1):
Peaxi162Scf00660g00816

Component AUG5 (1):
Peaxi162Scf01002g00121

Component AUG6 (2):
Peaxi162Scf00080g01724, Peaxi162Scf00420g00351

Component AUG7 (2):
Peaxi162Scf00040g00103, Peaxi162Scf00907g00220

Component AUG8 (2):
Peaxi162Scf00062g00126, Peaxi162Scf00401g00324

Accessory component EDE1 (1):
Peaxi162Scf00647g00043

MapMan bin: Cytoskeleton organisation > microtubular network > microtubule Tubulin heterodimer formation > Augmin gamma-Tubulin Ring Complex recruiting complex
Identifier: 20.1.2.2
Parent bin: Cytoskeleton organisation > microtubular network > microtubule Tubulin heterodimer formation
Child terms with annotated genes: Cytoskeleton organisation > microtubular network > microtubule Tubulin heterodimer formation > Augmin gamma-Tubulin Ring Complex recruiting complex > component AUG1 (3); Cytoskeleton organisation > microtubular network > microtubule Tubulin heterodimer formation > Augmin gamma-Tubulin Ring Complex recruiting complex > accessory component GIP1 (2); Cytoskeleton organisation > microtubular network > microtubule Tubulin heterodimer formation > Augmin gamma-Tubulin Ring Complex recruiting complex > component AUG2 (2); Cytoskeleton organisation > microtubular network > microtubule Tubulin heterodimer formation > Augmin gamma-Tubulin Ring Complex recruiting complex > component AUG3 (1); Cytoskeleton organisation > microtubular network > microtubule Tubulin heterodimer formation > Augmin gamma-Tubulin Ring Complex recruiting complex > component AUG4 (1); Cytoskeleton organisation > microtubular network > microtubule Tubulin heterodimer formation > Augmin gamma-Tubulin Ring Complex recruiting complex > component AUG5 (1); Cytoskeleton organisation > microtubular network > microtubule Tubulin heterodimer formation > Augmin gamma-Tubulin Ring Complex recruiting complex > component AUG6 (2); Cytoskeleton organisation > microtubular network > microtubule Tubulin heterodimer formation > Augmin gamma-Tubulin Ring Complex recruiting complex > component AUG7 (2); Cytoskeleton organisation > microtubular network > microtubule Tubulin heterodimer formation > Augmin gamma-Tubulin Ring Complex recruiting complex > component AUG8 (2); Cytoskeleton organisation > microtubular network > microtubule Tubulin heterodimer formation > Augmin gamma-Tubulin Ring Complex recruiting complex > accessory component EDE1 (1)
